A KEGG organism pathway
Organism: Streptomyces griseofuscus (Prokaryotes > Bacteria > Actinomycetota > Streptomyces)
Genes are placed on KEGG's reference pathway by orthology. The organism may not use every step.

[Genes]
HEP81_07912: type I polyketide synthase [K10817; EC 2.3.1.94]
HEP81_07911: type I polyketide synthase [K24563; EC 2.3.1.94]
HEP81_07910: type I polyketide synthase [K24564; EC 2.3.1.94]
HEP81_07903: cytochrome P450 [K14366; EC 1.14.15.35]
HEP81_07917: glycosyl transferase family protein [K14367; EC 2.4.1.328]
HEP81_07908: activator-dependent family glycosyltransferase [K14368; EC 2.4.1.278]
eryCII (HEP81_07909): Cytochrome P450 family protein EryCII [K15997]

Name of this pathway: Type I polyketide structures - Streptomyces griseofuscus
KEGG pathway sgf01052
Class: Metabolism > Metabolism of terpenoids and polyketides
